EMBL GEMs Frischella perrara PEB0191: Alternate Carbon Metabolism
Organism: Frischella perrara PEB0191
50 reactions and 39 genes.
The model file names no subsystems; reactions are grouped by the subsystem or pathway that their identifiers have in BiGG, VMH, KEGG or MetaCyc, so a group may be only a fragment of its pathway.

- D-Ribulose 5-phosphate <-> D-Arabinose 5-phosphate in the cytosol. Arabinose-5-phosphate isomerase (EC 5.3.1.13), encoded by WP_039105804.1.
- Arbutin 6-phosphate + H2O -> D-Glucose 6-phosphate + Hydroquinone in the cytosol. Arbutin 6-phosphate glucohydrolase (EC 3.2.1.86), encoded by WP_039103822.1 or WP_039105451.1.
- D-Glucose 1-phosphate <-> D-Glucose 6-phosphate in the cytosol. Phosphoglucomutase (EC 5.4.2.5), encoded by WP_039103647.1.
- N-Acetyl-D-galactosamine 1-phosphate + H2O -> N-Acetyl-D-galactosamine + Phosphate in the periplasm. N-acetyl-D-galactosamine 1-phosphatase (periplasm) (EC 3.1.3.10), no gene assigned.
- N-acetylmuramate 6-phosphate + H2O -> N-Acetyl-D-glucosamine 6-phosphate + D-Lactate in the cytosol. N-acetylmuramate 6-phosphate hydrolase (EC 4.2.1.126), encoded by WP_039105006.1.
- N-Acetyl-D-glucosamine 6-phosphate + H2O -> Acetate + D-Glucosamine 6-phosphate in the cytosol. N-acetylglucosamine-6-phosphate deacetylase (EC 3.5.1.25), encoded by WP_039103139.1 or WP_039104344.1.
- D-Glucosamine 6-phosphate + H2O -> D-Fructose 6-phosphate + Ammonium in the cytosol. Glucosamine-6-phosphate deaminase (EC 3.5.99.6), encoded by WP_039103138.1.
- D-Mannose 6-phosphate <-> D-Fructose 6-phosphate in the cytosol. Mannose-6-phosphate isomerase (EC 5.3.1.8), encoded by WP_039105140.1.
- N-Acetyl-D-mannosamine 6-phosphate <-> N-Acetyl-D-glucosamine 6-phosphate in the cytosol. N-acetylmannosamine 6-phosphate epimerase (EC 5.1.3.9), no gene assigned.
- N-Acetylneuraminate -> N-Acetyl-D-mannosamine + Pyruvate in the cytosol. N-Acetylneuraminate lyase (EC 4.1.3.3), no gene assigned.
- N-Acetyl-D-mannosamine + ATP -> N-Acetyl-D-mannosamine 6-phosphate + ADP + H+ in the cytosol. N-acetyl-D-mannosamine kinase (EC 2.7.1.60), no gene assigned.
- D Arabinose <-> D-Ribulose in the cytosol. L-fucose isomerase (EC 5.3.1.3), encoded by WP_039106610.1.
- L-ascorbate-6-phosphate + H2O -> 3-keto-L-gulonate-6-phosphate + H+ in the cytosol. L-ascorbate 6-phosphate lactonase (EC 3.1.1.-), encoded by WP_039104684.1.
- 3-keto-L-gulonate-6-phosphate + H+ -> CO2 + L-Xylulose 5-phosphate in the cytosol. 3-keto-L-gulonate 6-phosphate decarboxylase (EC 4.1.1.85), encoded by WP_039104675.1.
- L-Xylulose 5-phosphate -> L-Ribulose 5-phosphate in the cytosol. L-xylulose 5-phosphate 3-epimerase (EC 5.1.3.22), encoded by WP_039104673.1 or WP_039104677.1.
- L-Ribulose 5-phosphate <-> D-Xylulose 5-phosphate in the cytosol. L-ribulose-phosphate 4-epimerase (EC 5.1.3.4), encoded by WP_039104411.1 or WP_039104677.1.
- H2O + 6pgg c -> D-Glucose 6-phosphate + D-Glucose in the cytosol. 6-phospho-beta-glucosidase, encoded by WP_039103822.1.
- H2O + Cyclic diguanosine monophosphate -> H+ + 5-Phosphoguanylyl(3->5)guanosine in the cytosol. 3,5-cyclic-nucleotide phosphodiesterase, encoded by WP_039103814.1 or WP_039104026.1.
- Diacetylchitobiose-6-phosphate + H2O -> N-Acetyl-D-glucosamine + N-Acetyl-D-glucosamine 6-phosphate in the cytosol. Diacetylchitobiose-6-phosphate hydrolase, no gene assigned.
- 2,4-Dihydroxyhept-2-enedioate -> Pyruvate + Succinic semialdehyde in the cytosol. 2,4-dihydroxyhept-2-ene-1,7-dioic acid aldolase (EC 4.1.2.52), no gene assigned.
- H2O + Sucrose 6-phosphate -> D-Fructose + D-Glucose 6-phosphate in the cytosol. Beta-fructofuranosidase (EC 3.2.1.26), encoded by WP_039104780.1.
- ATP + D-Fructose -> ADP + D-Fructose 6-phosphate + H+ in the cytosol. Hexokinase (D-fructose:ATP) (EC 2.7.1.4), encoded by WP_039105873.1.
- ATP + D-Fructose 1-phosphate -> ADP + D-Fructose 1,6-bisphosphate + H+ in the cytosol. Fructose-1-phosphate kinase (EC 2.7.1.56), encoded by WP_039105039.1.
- Glycerol 2-phosphate + H2O -> Glycerol + Phosphate in the cytosol. Glycerol-2-phosphate phosphatase (EC 3.1.3.19), encoded by WP_039103720.1.
- Glycerol + NAD+ -> Dihydroxyacetone + H+ + NADH in the cytosol. Glycerol dehydrogenase (EC 1.1.1.6), encoded by WP_039104970.1.
- Glycerol 3-phosphate + NADP+ <-> Dihydroxyacetone phosphate + H+ + NADPH in the cytosol. Glycerol-3-phosphate dehydrogenase (NADP) (EC 1.1.1.94), encoded by WP_039106224.1.
- D-Tagatose 1,6-biphosphate <-> Dihydroxyacetone phosphate + Glyceraldehyde 3-phosphate in the cytosol. Tagatose-bisphosphate aldolase (EC 4.1.2.40), encoded by WP_039103370.1.
- Alpha-D-Galactose 1-phosphate + H2O -> D-Galactose + Phosphate in the periplasm. D-galactose 1-phosphatase (EC 3.1.3.94), encoded by WP_039106801.1.
- Galactitol 1-phosphate + NAD+ <-> H+ + NADH + D-Tagatose 6-phosphate in the cytosol. Galactitol-1-phosphate dehydrogenase (EC 1.1.1.251, 1.1.1.), no gene assigned.
- ATP + D-Tagatose 6-phosphate -> ADP + H+ + D-Tagatose 1,6-biphosphate in the cytosol. Phosphofructokinase (EC 2.7.1.56), encoded by WP_039103185.1 or WP_039105039.1.
- (3S)-3-Hydroxyadipyl-CoA + NAD+ <-> H+ + NADH + 3-Oxoadipyl-CoA in the cytosol. 3-hydroxyadipyl-CoA dehydrogenase (NAD+) (EC 1.1.1.35), no gene assigned.
- H+ + Hydroxypyruvate + NADH -> (R)-Glycerate + NAD+ in the cytosol. Hydroxypyruvate reductase (NADH) (EC 1.1.1.81), encoded by WP_039104475.1.
- H2O + L-Lactaldehyde + NAD+ -> 2 H+ + L-Lactate + NADH in the cytosol. Lactaldehyde dehydrogenase (EC 1.2.1.22), encoded by WP_039105833.1.
- 2-Oxobutanoate + CoA -> Formate + Propanoyl-CoA in the cytosol. 2-Oxobutanoate formate lyase (EC 2.3.1.54), encoded by WP_039103220.1 or (WP_039103546.1 and WP_039106444.1) or (WP_039103220.1 and WP_039103546.1 and WP_039106444.1).
- 2-Oxobutanoate + CoA + Ferredoxin (oxidized form 4:2) <-> CO2 + H+ + Propanoyl-CoA + Ferredoxin (reduced form 4:2) in the cytosol. Pyruvate synthase, no gene assigned.
- Phosphate + Propanoyl-CoA -> CoA + Propanoyl phosphate in the cytosol. Phosphate acetyltransferase (EC 2.3.1.8), encoded by WP_039104752.1.
- ADP + Propanoyl phosphate <-> ATP + Propionate (n-C3:0) in the cytosol. Propionate kinase (EC 2.7.2.15), no gene assigned.
- ATP + CoA + Phenylacetic acid -> AMP + Phenylacetyl-CoA + Diphosphate in the cytosol. Phenylacetate-CoA ligase (EC 6.2.1.30), encoded by WP_039106839.1.
- 2-Phosphoglycolate + H2O -> Glycolate + Phosphate in the cytosol. Phosphoglycolate phosphatase (EC 3.1.3.18), encoded by WP_039107034.1.
- Alpha-D-Ribose 1-phosphate <-> Alpha-D-Ribose 5-phosphate in the cytosol. Phosphopentomutase (EC 5.4.2, 5.4.2.2, 5.4.2.7), encoded by WP_039105270.1.
- 2-Deoxy-D-ribose 1-phosphate <-> 2-Deoxy-D-ribose 5-phosphate in the cytosol. Phosphopentomutase 2 (deoxyribose) (EC 5.4.2.7), encoded by WP_039105270.1.
- 2-Deoxy-D-ribose 5-phosphate -> Acetaldehyde + Glyceraldehyde 3-phosphate in the cytosol. Deoxyribose-phosphate aldolase (EC 4.1.2.4), encoded by WP_039105267.1.
- H2O + Alpha-D-Ribose 5-phosphate -> Phosphate + D-Ribose in the periplasm. Ribose 5-phosphate phosphatase, no gene assigned.
- H2O + Sucrose -> D-Fructose + D-Glucose in the cytosol. Sucrose hydrolyzing enzyme (EC 3.2.1.48), encoded by WP_039104780.1.
- L-tartrate -> H2O + Oxaloacetate in the cytosol. L(+)-tartrate dehydratase (EC 4.2.1.32), no gene assigned.
- H2O + Alpha,alpha'-Trehalose 6-phosphate -> D-Glucose 6-phosphate + D-Glucose in the cytosol. Trehalose-6-phosphate hydrolase (EC 3.2.1.93), encoded by WP_039107079.1.
- H2O + UDP-N-acetyl-D-glucosamine -> N-Acetyl-D-glucosamine 1-phosphate + 2 H+ + UMP in the periplasm. UDP-N-acetyl-D-glucosamine pyrophosphohydrolase (periplasm) (EC 3.6.1.45), no gene assigned.
- UDPglucose <-> UDPgalactose in the cytosol. UDPglucose 4-epimerase (EC 5.1.3.2), encoded by WP_039104092.1 or WP_039104322.1.
- H2O + UDPglucose -> D-Glucose 1-phosphate + 2 H+ + UMP in the periplasm. UDPglucose pyrophosphohydrolase (EC 3.6.1.9), no gene assigned.
- H2O + UDP-D-glucuronate -> D-Glucuronate 1-phosphate + 2 H+ + UMP in the periplasm. UDP-D-glucuronate pyrophosphohydrolase (periplasm), no gene assigned.

Genes: WP_039105804.1, WP_039103822.1, WP_039105451.1, WP_039105006.1, WP_039103139.1, WP_039104344.1, WP_039106610.1, WP_039104684.1, WP_039103814.1, WP_039104026.1, WP_039105267.1, WP_039104780.1, WP_039105039.1, WP_039103720.1, WP_039106224.1, WP_039103138.1, WP_039106801.1, WP_039104970.1, WP_039105873.1, WP_039104475.1, WP_039104675.1, WP_039105833.1, WP_039105140.1, WP_039103220.1, WP_039103546.1, WP_039106444.1, WP_039106839.1, WP_039103185.1, WP_039107034.1, WP_039103647.1, WP_039105270.1, WP_039104752.1, WP_039104411.1, WP_039104677.1, WP_039103370.1, WP_039107079.1, WP_039104092.1, WP_039104322.1, WP_039104673.1